Carbohydrate-active enzymes of one genome, by CAZy family (locus or protein name [GenBank protein]).
Glycoside Hydrolases (GH) in 40 proteins; GlycosylTransferases (GT) in 39 proteins; Carbohydrate Esterases (CE) in 4 proteins; Carbohydrate-Binding Modules (CBM) in 8 proteins

GH1 (2): BS647_07105 [ASQ61715.1]; BS647_10580 [ASQ62276.1]
GH2 (2): BS647_09295 [ASQ62071.1]; BS647_17600 (fragment) [ASQ63355.1]
GH3 (2): BS647_20685 [ASQ63835.1]; BS647_14325 [ASQ62884.1]
GH4 (2): BS647_18460 [ASQ63486.1]; BS647_03720 [ASQ61161.1]
GH8 (1): BS647_06175 [ASQ61568.1]
GH13 (4): BS647_15740 [ASQ63069.1]; BS647_02870 [ASQ61025.1]; BS647_19530 (fragment) [ASQ63642.1]; BS647_06485 [ASQ61616.1]
GH23 (5): BS647_20225 (EmtA) [ASQ63762.1]; BS647_12150 [ASQ62521.1]; BS647_10180 [ASQ62210.1]; BS647_01915 [ASQ64616.1]; BS647_00640 [ASQ60643.1]
GH23+CBM50+CBM50 (1): BS647_00775 [ASQ60663.1]
GH24 (1): BS647_23270 [ASQ64248.1]
GH31 (2): BS647_06910 [ASQ61690.1]; BS647_04640 [ASQ61304.1]
GH32 (1): BS647_13135 [ASQ62686.1]
GH37 (2): BS647_06090 (TreF) [ASQ61557.1]; BS647_20165 (TreA) [ASQ63753.1]
GH38 (1): BS647_23985 [ASQ64360.1]
GH63 (1): BS647_09270 [ASQ62067.1]
GH65 (1): BS647_19485 [ASQ63638.1]
GH73 (2): BS647_20815 [ASQ63858.1]; BS647_06480 [ASQ61615.1]
GH77 (1): BS647_05500 [ASQ61456.1]
GH102 (1): BS647_10920 [ASQ62325.1]
GH103 (1): BS647_11480 [ASQ62422.1]
GH186 (2): BS647_21035 (MdoG) [ASQ64775.1]; BS647_16820 (MdoD) [ASQ63230.1]
GHnc (2): BS647_26950 [ASQ65009.1]; BS647_20735 [ASQ63844.1]
GT2 (10): BS647_14790 (fragment) [ASQ62953.1]; BS647_14765 (fragment) [ASQ62950.1]; BS647_14890 (fragment) [ASQ64718.1]; BS647_21030 [ASQ63889.1]; BS647_14760 (fragment) [ASQ62949.1]; BS647_14885 [ASQ62971.1]; BS647_13650 [ASQ62774.1]; BS647_14910 (fragment) [ASQ64719.1]; BS647_00215 [ASQ60583.1]; BS647_14905 (fragment) [ASQ62974.1]
GT4 (6): BS647_14815 [ASQ62958.1]; BS647_21350 (fragment) [ASQ63932.1]; BS647_06745 [ASQ61660.1]; BS647_26310 [ASQ64902.1]; BS647_14845 [ASQ62963.1]; BS647_06770 [ASQ61665.1]
GT5 (1): BS647_05565 [ASQ61467.1]
GT8 (2): BS647_06750 [ASQ61661.1]; BS647_06760 [ASQ61663.1]
GT9 (3): BS647_06775 [ASQ61666.1]; BS647_06735 [ASQ61658.1]; BS647_06730 [ASQ61657.1]
GT19 (1): BS647_00930 [ASQ60687.1]
GT26 (1): BS647_07920 [ASQ61849.1]
GT28 (1): BS647_01395 [ASQ60774.1]
GT30 (1): BS647_06785 [ASQ61667.1]
GT35 (2): BS647_05505 [ASQ61457.1]; BS647_05560 [ASQ61466.1]
GT51 (3): BS647_01100 [ASQ60719.1]; BS647_05355 [ASQ61433.1]; BS647_12345 (fragment) [ASQ62557.1]
GT56 (1): BS647_07910 [ASQ61847.1]
GT83 (1): BS647_13630 [ASQ62770.1]
GT119 (2): BS647_23500 [ASQ64282.1]; BS647_01400 [ASQ60775.1]
GT120 (1): BS647_07915 [ASQ61848.1]
GT121 (1): BS647_06740 [ASQ61659.1]
GT126 (1): BS647_14895 [ASQ62972.1]
GTnc (1): BS647_14775 [ASQ62952.1]
CE8 (1): BS647_22210 [ASQ64070.1]
CE9 (1): BS647_23700 [ASQ64312.1]
CE11 (1): BS647_01365 [ASQ60768.1]
CEnc (1): BS647_03070 [ASQ61056.1]
CBM34+GH13 (1): BS647_25300 [ASQ64563.1]
CBM48+GH13 (2): BS647_05580 [ASQ61470.1]; BS647_05575 [ASQ61469.1]
CBM50 (4): BS647_16365 [ASQ63167.1]; BS647_11260 (NlpD) [ASQ62388.1]; BS647_11665 [ASQ62450.1]; BS647_10695 [ASQ62293.1]

This is Shigella flexneri 1a 0439.